Organism: Halobacillus dabanensis. Proteins placed by automatic annotation (unreviewed entries).

Sub-pathway: heme O from protoheme
Step 1 of 1: heme o synthase (EC 2.5.1.141). Genes: ctaB (SAMN04487936_105223, A0A1I3VD18)
  heme b + (2E,6E)-farnesyl diphosphate + H2O = Fe(II)-heme o + diphosphate [RHEA:28070]

Pathway: heme O biosynthesis (porphyrin-containing compound metabolism) in Halobacillus dabanensis.
